Chromatin organisation > post-translational histone modification > histone lysine methylation > class-I histone methyltransferase activities > PRC2 histone methylation complex > VRN/FIS/EMF core subcomplexes > catalytic component CLF/SWN/MEA
Pisum sativum, MapMan bin assignment (PLAZA 5.0)

Identifier: 12.3.3.2.1.1.4
Parent bin: Chromatin organisation > post-translational histone modification > histone lysine methylation > class-I histone methyltransferase activities > PRC2 histone methylation complex > VRN/FIS/EMF core subcomplexes

Genes assigned to this bin (4):
Psat2g167760, Psat3g149600, Psat6g161440, Psat3g019880
